MapMan bin: Secondary metabolism > terpenoids > carotenoid biosynthesis > xanthophylls > neoxanthin biosynthesis cofactor (NXD1)
Species: Helianthus annuus
Database: MapMan bin assignment (PLAZA 5.0)
Identifier: 9.1.6.2.5
Parent bin: Secondary metabolism > terpenoids > carotenoid biosynthesis > xanthophylls

Genes assigned to this bin (3):
- HanXRQChr08g0210391
- HanXRQChr08g0210441
- HanXRQChr12g0363371
